A KEGG organism pathway
Organism: Candida orthopsilosis (Eukaryotes > Fungi > Ascomycetes > Pichiomycetes)
Derived from the reference map by orthology, which does not show that the pathway is active here.

[Interactions and regulation (reference wiring, genes placed by orthology)]
4-Aminobutanoate is linked to CORT_0B05870 [SLC32A]/CORT_0H00720 [SLC32A] (relation type not given).
Glycine is linked to CORT_0B05870 [SLC32A]/CORT_0H00720 [SLC32A] (relation type not given).

[Genes]
CORT_0C03120: Pkc1 hypothetical protein kinase C [K02677; EC 2.7.11.13]
CORT_0A04970: Tpk1 catalytic subunit of cAMP-dependent protein kinase (PKA) [K04345; EC 2.7.11.11]
CORT_0C05890: Tpk2 catalytic subunit of cAMP-dependent protein kinase (PKA), isoform of Tpk1p [K04345; EC 2.7.11.11]
CORT_0C04510: Gpa2 G-protein alpha subunit [K04630]
CORT_0A10410: Ste4 Beta subunit of heterotrimeric G protein [K04536]
CORT_0B05870: Avt1 vacuolar transporter [K15015]
CORT_0H00720: transporter of large neutral amino acids [K15015]

Name of this pathway: Neuroactive ligand signaling - Candida orthopsilosis
KEGG pathway cot04082
Class: Environmental Information Processing > Signaling molecules and interaction
